# Polyketide sugar unit biosynthesis - Mycolicibacterium phlei
KEGG pathway mphl00523
Organism: Mycolicibacterium phlei (Prokaryotes > Bacteria > Actinomycetota > Mycolicibacterium)
Genes are placed on KEGG's reference pathway by orthology. The organism may not use every step.
Only part of this genome's gene assignments is listed here.
Class: Metabolism > Metabolism of terpenoids and polyketides

[dTDP-L-Rha biosynthesis, Glc-1P => dTDP-L-Rha (module M00793, complete in this genome)]
(1) D-Glucose 1-phosphate => dTDP-glucose. dTTP + D-Glucose 1-phosphate <=> Diphosphate + dTDP-glucose (R02328, EC 2.7.7.24). Catalysed by glucose-1-phosphate thymidylyltransferase: rmlA (MPHLCCUG_04719).
(2) dTDP-glucose => dTDP-4-oxo-6-deoxy-D-glucose. dTDP-glucose <=> dTDP-4-oxo-6-deoxy-D-glucose + H2O (R06513, EC 4.2.1.46). Catalysed by dTDP-glucose 4,6-dehydratase: rmlB (MPHLCCUG_01369).
(3) dTDP-4-oxo-6-deoxy-D-glucose <=> dTDP-4-dehydro-beta-L-rhamnose (R06514, EC 5.1.3.13). Catalysed by dTDP-4-dehydrorhamnose 3,5-epimerase: rmlC (MPHLCCUG_01368).
(4) dTDP-4-dehydro-beta-L-rhamnose => dTDP-L-rhamnose. dTDP-L-rhamnose + NADP+ <=> dTDP-4-dehydro-beta-L-rhamnose + NADPH + H+ (R02777, EC 1.1.1.133). Catalysed by dTDP-4-dehydrorhamnose reductase: rmlD (MPHLCCUG_01622).

[Further reactions]
dTDP-6-deoxy-beta-L-talose <=> dTDP-L-rhamnose (R10279, EC 5.1.3.25). Catalysed by dTDP-L-rhamnose 4-epimerase: wbiB (MPHLCCUG_04450).

[Modules complete in this genome]
dTDP-L-Rha biosynthesis, Glc-1P => dTDP-L-Rha (M00793)
